Pathway: Glycerolipid metabolism - Tenacibaculum dicentrarchi
KEGG pathway tdi00561
Organism: Tenacibaculum dicentrarchi (Prokaryotes > Bacteria > Bacteroidota > Tenacibaculum)
The steps and any description are KEGG's general ones. This genome's genes are matched to them by orthology.
Class: Metabolism > Lipid metabolism

## Reactions
  1-Acyl-sn-glycerol 3-phosphate => Phosphatidate. Phosphatidate + CoA <=> 1-Acyl-sn-glycerol 3-phosphate + Acyl-CoA (R02241, EC 2.3.1.51). Catalysed by 1-acyl-sn-glycerol-3-phosphate acyltransferase: AUW17_00650, AUW17_00710.
  Glycerol => sn-Glycerol 3-phosphate. ATP + Glycerol <=> ADP + sn-Glycerol 3-phosphate (R00847, EC 2.7.1.30). Catalysed by glycerol kinase: glpK (AUW17_00600).
  1,2-Diacyl-sn-glycerol => Phosphatidate. ATP + 1,2-Diacyl-sn-glycerol <=> ADP + Phosphatidate (R02240, EC 2.7.1.107). Catalysed by diacylglycerol kinase (ATP): AUW17_08030.
  D-Glyceraldehyde <=> D-Glycerate. D-Glyceraldehyde + NAD+ + H2O <=> D-Glycerate + NADH + H+ (R01752, EC 1.2.1.3). Catalysed by aldehyde dehydrogenase (NAD+): AUW17_01310.
